Chorismate biosynthesis in Anoxybacillus ayderensis

Class: Metabolic intermediate biosynthesis. Proteins placed by automatic annotation (unreviewed entries).

Sub-pathway: chorismate from D-erythrose 4-phosphate and phosphoenolpyruvate
Step 2 of 7: 3-dehydroquinate synthase (EC 4.2.3.4). Genes: aroB (JV16_01979, A0A0D0HL52)
  7-phospho-2-dehydro-3-deoxy-D-arabino-heptonate = 3-dehydroquinate + phosphate [RHEA:21968]
Step 3 of 7: 3-dehydroquinate dehydratase (EC 4.2.1.10). Genes: aroQ (JV16_00768, A0A0D0GAB0)
  3-dehydroquinate = 3-dehydroshikimate + H2O [RHEA:21096]
Step 4 of 7: shikimate dehydrogenase (NADP(+)) (EC 1.1.1.25). Genes: aroE (JV16_00655, A0A0D0HWK7)
  shikimate + NADP(+) = 3-dehydroshikimate + NADPH + H(+) [RHEA:17737]
Step 5 of 7: shikimate kinase (EC 2.7.1.71). Genes: aroK (JV16_00751, A0A0D0HWV2)
  shikimate + ATP = 3-phosphoshikimate + ADP + H(+) [RHEA:13121]
Step 6 of 7: 3-phosphoshikimate 1-carboxyvinyltransferase (EC 2.5.1.19). Genes: aroA (JV16_01989, A0A0D0HL90)
  3-phosphoshikimate + phosphoenolpyruvate = 5-O-(1-carboxyvinyl)-3-phosphoshikimate + phosphate [RHEA:21256]
Step 7 of 7: chorismate synthase (EC 4.2.3.5). Genes: aroC (JV16_01978, A0A0D0HSQ7)
  5-O-(1-carboxyvinyl)-3-phosphoshikimate = chorismate + phosphate [RHEA:21020]
